# Starch and sucrose metabolism - Acidipropionibacterium jensenii
KEGG pathway aji00500
Organism: Acidipropionibacterium jensenii (Prokaryotes > Bacteria > Actinomycetota > Acidipropionibacterium)
Genes are placed on KEGG's reference pathway by orthology. The organism may not use every step.
Only part of this genome's gene assignments is listed here.
Class: Metabolism > Carbohydrate metabolism

Glycogen degradation, glycogen => glucose-6P (module M00855, complete in this genome):
(1) Starch => D-Glucose 1-phosphate. Starch + Orthophosphate <=> Amylose + D-Glucose 1-phosphate (R02111, EC 2.4.1.1). Catalysed by glycogen phosphorylase: C0Z10_06915; 4-alpha-glucanotransferase: malQ (C0Z10_03850); glycogen debranching enzyme: glgX (C0Z10_06910).
(2) D-Glucose 1-phosphate <=> D-Glucose 6-phosphate (R08639, EC 5.4.2.2). Catalysed by phosphoglucomutase: C0Z10_06955.

Trehalose biosynthesis, D-glucose-1P => trehalose (module M00565, partly present):
(1) D-Glucose 1-phosphate => ADP-glucose. ATP + D-Glucose 1-phosphate <=> Diphosphate + ADP-glucose (R00948, EC 2.7.7.27). Catalysed by glucose-1-phosphate adenylyltransferase: glgC (C0Z10_09025).
(2) ADP-glucose => Amylose. Reaction R02421.
(3) Amylose <=> Starch (R02110, EC 2.4.1.18). Catalysed by 1,4-alpha-glucan branching enzyme: C0Z10_01160, C0Z10_06930.
(4) Starch => Maltodextrin. Reaction R11261.
(5) Maltodextrin <=> 1-alpha-D-[(1->4)-alpha-D-Glucosyl](n-1)-alpha-D-glucopyranoside (R01824, EC 5.4.99.15). Catalysed by (1->4)-alpha-D-glucan 1-alpha-D-glucosylmutase: treY (C0Z10_11215).
(6) 1-alpha-D-[(1->4)-alpha-D-Glucosyl](n-1)-alpha-D-glucopyranoside => alpha,alpha-Trehalose. 1-alpha-D-[(1->4)-alpha-D-Glucosyl](n-1)-alpha-D-glucopyranoside + H2O <=> alpha,alpha-Trehalose + Maltodextrin (R11256, EC 3.2.1.141). Catalysed by maltooligosyltrehalose trehalohydrolase: treZ (C0Z10_11225).

Further reactions:
* D-Glucose 1-phosphate => UDP-glucose. UTP + D-Glucose 1-phosphate <=> Diphosphate + UDP-glucose (R00289, EC 2.7.7.9). Catalysed by UTP--glucose-1-phosphate uridylyltransferase: C0Z10_10020.
* D-Glucose => D-Glucose 6-phosphate. ATP + D-Glucose <=> ADP + D-Glucose 6-phosphate (R00299, EC 2.7.1.2). Catalysed by glucokinase: C0Z10_08680.
* alpha,alpha-Trehalose => D-Glucose + beta-D-Glucose 1-phosphate. alpha,alpha-Trehalose + Orthophosphate <=> D-Glucose + beta-D-Glucose 1-phosphate (R02727, EC 2.4.1.64). Catalysed by alpha,alpha-trehalose phosphorylase: C0Z10_00950, C0Z10_06940.
* D-Glucose 6-phosphate <=> D-Fructose 6-phosphate (R00771, EC 5.3.1.9). Catalysed by glucose-6-phosphate isomerase: C0Z10_11010.
* UDP-glucose + D-Glucose 6-phosphate => alpha,alpha'-Trehalose 6-phosphate. UDP-glucose + alpha-D-Glucose 6-phosphate <=> UDP + alpha,alpha'-Trehalose 6-phosphate (R02737, EC 2.4.1.15). Catalysed by trehalose 6-phosphate synthase: C0Z10_07450.
* alpha,alpha'-Trehalose 6-phosphate => alpha,alpha-Trehalose. alpha,alpha'-Trehalose 6-phosphate + H2O <=> alpha,alpha-Trehalose + Orthophosphate (R02778, EC 3.1.3.12). Catalysed by trehalose 6-phosphate phosphatase: otsB (C0Z10_07445).
* D-Glucose 1-phosphate + ADP-glucose => alpha-Maltose 1-phosphate. ADP-glucose + D-Glucose 1-phosphate <=> ADP + alpha-Maltose 1-phosphate (R11530, EC 2.4.1.342). Catalysed by alpha-maltose-1-phosphate synthase: C0Z10_09030.
* alpha-Maltose 1-phosphate => Amylose. alpha-Maltose 1-phosphate + Amylose(n) <=> Orthophosphate + Amylose(n+2) (R09994, EC 2.4.99.16). Catalysed by starch synthase (maltosyl-transferring): C0Z10_06920.
* Cellobiose => D-Glucose. Cellobiose + H2O <=> 2 D-Glucose (R00306, EC 3.2.1.21). Catalysed by beta-glucosidase: C0Z10_05545; beta-glucosidase: C0Z10_01085.
* Cellobiose => 6-Phospho-beta-D-glucosyl-(1,4)-D-glucose. Protein N(pi)-phospho-L-histidine + Cellobiose <=> Protein histidine + 6-Phospho-beta-D-glucosyl-(1,4)-D-glucose (R11172, EC 2.7.1.205). Catalysed by cellobiose PTS system EIIB component: C0Z10_00075.
* 6-Phospho-beta-D-glucosyl-(1,4)-D-glucose => D-Glucose 6-phosphate + D-Glucose. 6-Phospho-beta-D-glucosyl-(1,4)-D-glucose + H2O <=> D-Glucose + D-Glucose 6-phosphate (R00839, EC 3.2.1.86). Catalysed by 6-phospho-beta-glucosidase: C0Z10_12710.
* Cellodextrin => Cellobiose + D-Glucose. Cellodextrin + (n-2) H2O <=> (n-2) D-Glucose + Cellobiose (R02887, EC 3.2.1.21). Catalysed by beta-glucosidase: C0Z10_05545; beta-glucosidase: C0Z10_01085.
* Starch <=> Dextrin + Maltose (R02112, EC 3.2.1.133). Catalysed by cyclomaltodextrinase / maltogenic alpha-amylase / neopullulanase: C0Z10_08030.
* Maltose => D-Glucose. Maltose + H2O <=> 2 D-Glucose (R00028, EC 3.2.1.20). Catalysed by alpha-glucosidase: C0Z10_00890.
* Maltose => D-Glucose + Amylose. Amylose + n D-Glucose <=> n Maltose (R05196, EC 2.4.1.25). Catalysed by 4-alpha-glucanotransferase: malQ.
* Maltose => alpha-Maltose 1-phosphate. ATP + Maltose <=> ADP + alpha-Maltose 1-phosphate (R09945, EC 2.7.1.175). Catalysed by maltokinase: C0Z10_06925.
* Cyclomaltodextrin => Maltodextrin. Cyclomaltodextrin + H2O <=> Maltodextrin (R03122, EC 3.2.1.54). Catalysed by cyclomaltodextrinase / maltogenic alpha-amylase / neopullulanase: C0Z10_08030.
* Maltodextrin => Maltose. Maltodextrin + H2O <=> Maltose (R11262, EC 3.2.1.133). Catalysed by cyclomaltodextrinase / maltogenic alpha-amylase / neopullulanase: C0Z10_08030.
* Sucrose => D-Glucose + D-Fructose. Sucrose + H2O <=> D-Fructose + D-Glucose (R00801, EC 3.2.1.20, 3.2.1.26). Catalysed by alpha-glucosidase: C0Z10_00890; beta-fructofuranosidase: C0Z10_06960.
* D-Fructose => D-Fructose 6-phosphate. ATP + D-Fructose <=> ADP + D-Fructose 6-phosphate (R00760, EC 2.7.1.4). Catalysed by fructokinase: C0Z10_13120.
* Sucrose 6-phosphate => D-Fructose + D-Glucose 6-phosphate. Sucrose 6-phosphate + H2O <=> D-Fructose + D-Glucose 6-phosphate (R03921, EC 3.2.1.26). Catalysed by beta-fructofuranosidase: C0Z10_06960.
* beta-D-Glucoside => D-Glucose. beta-D-Glucoside + H2O <=> D-Glucose + ROH (R03527, EC 3.2.1.21). Catalysed by beta-glucosidase: C0Z10_05545; beta-glucosidase: C0Z10_01085.

Modules complete in this genome:
* Glycogen degradation, glycogen => glucose-6P (M00855)
